Organism: Rubneribacter badeniensis. Proteins placed by automatic annotation (unreviewed entries).

Sub-pathway: CoA from (R)-pantothenate
Step 1 of 5: pantothenate kinase (EC 2.7.1.33). Genes: coaX (C2L80_08370, A0A2K2U455), coaX (C2L80_01175, A0A2K2U886)
  (R)-pantothenate + ATP = (R)-4'-phosphopantothenate + ADP + H(+) [RHEA:16373]
Step 3 of 5: phosphopantothenoylcysteine decarboxylase (EC 4.1.1.36); phosphopantothenate--cysteine ligase (CTP) (EC 6.3.2.5). Genes: coaBC (C2L80_05655, A0A2K2U5W8)
  N-[(R)-4-phosphopantothenoyl]-L-cysteine + H(+) = (R)-4'-phosphopantetheine + CO2 [RHEA:16793]
  (R)-4'-phosphopantothenate + L-cysteine + CTP = N-[(R)-4-phosphopantothenoyl]-L-cysteine + CMP + diphosphate + H(+) [RHEA:19397]
Step 4 of 5: pantetheine-phosphate adenylyltransferase (EC 2.7.7.3). Genes: coaD (C2L80_09605, A0A2K2U3J3)
  (R)-4'-phosphopantetheine + ATP + H(+) = 3'-dephospho-CoA + diphosphate [RHEA:19801]
Step 5 of 5: dephospho-CoA kinase (EC 2.7.1.24). Genes: coaE (C2L80_03590, A0A2K2U768)
  3'-dephospho-CoA + ATP = ADP + CoA + H(+) [RHEA:18245]

Pathway: coenzyme A biosynthesis (cofactor biosynthesis) in Rubneribacter badeniensis.
